# BnaA04g29310D targets (part 2 of 2)

Organism: Brassica napus
Source: PlantRegMap
Method: promoter motif matches that lie in conserved elements or pass the FunTFBS conservation filter

Targets with a functional binding site (FunTFBS), continued:
BnaC01g42250D, BnaC01g42260D, BnaC01g43480D, BnaC01g43590D, BnaC01g43920D, BnaC01g44520D, BnaC01g44980D, BnaC02g01080D, BnaC02g01350D, BnaC02g02210D, BnaC02g02220D, BnaC02g02980D, BnaC02g03780D, BnaC02g04270D, BnaC02g04290D, BnaC02g05790D, BnaC02g05870D, BnaC02g06250D, BnaC02g06360D, BnaC02g06870D, BnaC02g06880D, BnaC02g07930D, BnaC02g08130D, BnaC02g08310D, BnaC02g08480D,
BnaC02g09460D, BnaC02g09630D, BnaC02g10580D, BnaC02g10810D, BnaC02g12070D, BnaC02g12910D, BnaC02g14110D, BnaC02g14320D, BnaC02g14400D, BnaC02g15410D, BnaC02g15420D, BnaC02g15690D, BnaC02g15840D, BnaC02g15920D, BnaC02g16130D, BnaC02g16730D, BnaC02g17540D, BnaC02g18000D, BnaC02g18500D, BnaC02g18510D, BnaC02g18650D, BnaC02g18780D, BnaC02g19810D, BnaC02g20040D, BnaC02g20460D,
BnaC02g21470D, BnaC02g22550D, BnaC02g22690D, BnaC02g23600D, BnaC02g24960D, BnaC02g25420D, BnaC02g27650D, BnaC02g27830D, BnaC02g27850D, BnaC02g27860D, BnaC02g29040D, BnaC02g30190D, BnaC02g30210D, BnaC02g30930D, BnaC02g32090D, BnaC02g32870D, BnaC02g33540D, BnaC02g33640D, BnaC02g33650D, BnaC02g34850D, BnaC02g35380D, BnaC02g36570D, BnaC02g36660D, BnaC02g37680D, BnaC02g38170D,
BnaC02g38330D, BnaC02g38360D, BnaC02g38760D, BnaC02g39470D, BnaC02g39800D, BnaC02g40600D, BnaC02g41280D, BnaC02g41820D, BnaC02g42300D, BnaC02g43740D, BnaC02g45290D, BnaC02g45640D, BnaC02g46320D, BNAC02G46580D, BnaC02g46770D, BnaC02g47620D, BnaC02g47870D, BnaC03g00660D, BnaC03g00670D, BnaC03g00710D, BnaC03g00810D, BnaC03g01190D, BnaC03g01630D, BnaC03g01880D, BnaC03g02330D,
BnaC03g02340D, BnaC03g02360D, BnaC03g02370D, BnaC03g02540D, BnaC03g02550D, BnaC03g02970D, BnaC03g03320D, BnaC03g03630D, BnaC03g03890D, BnaC03g04120D, BnaC03g04400D, BnaC03g04920D, BnaC03g05200D, BnaC03g05770D, BnaC03g06180D, BnaC03g06360D, BnaC03g06370D, BnaC03g06450D, BnaC03g06840D, BnaC03g07520D, BnaC03g07640D, BnaC03g07680D, BnaC03g08900D, BnaC03g08910D, BnaC03g09090D,
BnaC03g09460D, BnaC03g09780D, BnaC03g10010D, BnaC03g10020D, BnaC03g10390D, BnaC03g10420D, BnaC03g10840D, BnaC03g11160D, BnaC03g12090D, BnaC03g12880D, BnaC03g14670D, BnaC03g14800D, BnaC03g15550D, BnaC03g16850D, BnaC03g16900D, BnaC03g17460D, BnaC03g18580D, BnaC03g18700D, BnaC03g19330D, BnaC03g19510D, BnaC03g19750D, BnaC03g19770D, BnaC03g19810D, BnaC03g19870D, BnaC03g20320D,
BnaC03g20550D, BnaC03g20980D, BnaC03g21230D, BnaC03g21390D, BnaC03g21730D, BnaC03g21810D, BnaC03g21820D, BnaC03g21860D, BnaC03g22610D, BnaC03g23520D, BnaC03g23760D, BnaC03g24600D, BnaC03g24920D, BnaC03g24970D, BnaC03g25730D, BnaC03g26910D, BnaC03g27090D, BnaC03g27500D, BnaC03g28490D, BnaC03g30610D, BnaC03g30770D, BNAC03G31450D, BnaC03g32050D, BnaC03g32510D, BnaC03g32890D,
BnaC03g33040D, BnaC03g33670D, BnaC03g33790D, BnaC03g33800D, BnaC03g35050D, BnaC03g36360D, BnaC03g36730D, BnaC03g36940D, BnaC03g38540D, BnaC03g38600D, BnaC03g38840D, BnaC03g39140D, BnaC03g39380D, BnaC03g39830D, BnaC03g40470D, BnaC03g40780D, BnaC03g41610D, BnaC03g41750D, BnaC03g41880D, BnaC03g41890D, BnaC03g43010D, BnaC03g44680D, BnaC03g47500D, BnaC03g48140D, BnaC03g48450D,
BnaC03g48520D, BnaC03g48560D, BnaC03g48680D, BnaC03g48690D, BnaC03g48700D, BnaC03g48950D, BnaC03g49030D, BnaC03g49090D, BnaC03g49630D, BNAC03G49810D, BnaC03g49850D, BnaC03g50950D, BnaC03g51120D, BnaC03g51430D, BnaC03g51870D, BnaC03g53090D, BnaC03g53280D, BnaC03g53430D, BnaC03g55030D, BnaC03g55680D, BnaC03g56080D, BnaC03g56190D, BnaC03g56200D, BnaC03g57070D, BnaC03g57390D,
BnaC03g57440D, BnaC03g57460D, BnaC03g57580D, BnaC03g57600D, BnaC03g57660D, BnaC03g59010D, BnaC03g59060D, BnaC03g60460D, BnaC03g60670D, BnaC03g61310D, BnaC03g61770D, BnaC03g61780D, BnaC03g61900D, BnaC03g61960D, BnaC03g62350D, BnaC03g63210D, BnaC03g63330D, BnaC03g63770D, BnaC03g63800D, BnaC03g64950D, BnaC03g65270D, BnaC03g66000D, BnaC03g66100D, BnaC03g67450D, BnaC03g67460D,
BnaC03g67760D, BnaC03g67920D, BnaC03g69110D, BnaC03g70180D, BnaC03g70850D, BnaC03g70860D, BnaC03g71060D, BnaC03g71230D, BnaC03g71440D, BnaC03g71970D, BnaC03g72110D, BnaC03g73420D, BnaC03g73820D, BnaC03g73990D, BnaC03g75560D, BnaC03g75910D, BnaC03g76390D, BnaC03g77030D, BnaC03g77220D, BnaC03g77410D, BnaC04g00030D, BnaC04g00220D, BnaC04g00790D, BnaC04g00810D, BnaC04g00890D,
BnaC04g01920D, BNAC04G02130D, BnaC04g02200D, BnaC04g02220D, BnaC04g02250D, BnaC04g03870D, BnaC04g04270D, BnaC04g04830D, BnaC04g04870D, BnaC04g05110D, BnaC04g06210D, BnaC04g06780D, BnaC04g08200D, BnaC04g08330D, BnaC04g08960D, BnaC04g09260D, BnaC04g09840D, BnaC04g10240D, BnaC04g10560D, BnaC04g11750D, BnaC04g11760D, BNAC04G11890D, BnaC04g13600D, BnaC04g14990D, BnaC04g15400D,
BnaC04g15440D, BnaC04g15750D, BnaC04g16340D, BnaC04g16720D, BnaC04g17070D, BnaC04g17710D, BnaC04g18840D, BnaC04g19770D, BnaC04g20090D, BnaC04g21190D, BnaC04g21580D, BnaC04g22620D, BnaC04g22630D, BnaC04g22690D, BnaC04g23460D, BnaC04g23780D, BnaC04g23940D, BNAC04G24950D, BnaC04g24960D, BnaC04g26540D, BnaC04g27740D, BnaC04g28120D, BnaC04g28130D, BnaC04g28400D, BnaC04g29180D,
BnaC04g29800D, BnaC04g30380D, BnaC04g30720D, BnaC04g31270D, BnaC04g31700D, BnaC04g32250D, BnaC04g32260D, BnaC04g32980D, BnaC04g33380D, BnaC04g33990D, BNAC04G34580D, BnaC04g35070D, BnaC04g35410D, BnaC04g35760D, BnaC04g36250D, BnaC04g37060D, BnaC04g37500D, BnaC04g37710D, BnaC04g37930D, BnaC04g38030D, BnaC04g38240D, BnaC04g38820D, BNAC04G39000D, BnaC04g39660D, BnaC04g41960D,
BnaC04g41970D, BnaC04g43020D, BnaC04g44390D, BnaC04g44920D, BnaC04g46440D, BnaC04g47050D, BnaC04g47090D, BnaC04g47100D, BnaC04g47530D, BnaC04g47540D, BNAC04G48220D, BnaC04g48410D, BnaC04g49210D, BnaC04g49330D, BnaC04g50070D, BnaC04g50760D, BnaC04g50940D, BnaC04g51200D, BnaC04g51330D, BnaC04g51340D, BnaC04g51350D, BnaC04g51890D, BnaC04g51910D, BnaC04g51960D, BnaC04g51970D,
BnaC04g52240D, BnaC04g52760D, BnaC04g53130D, BnaC04g53350D, BnaC04g53700D, BnaC04g53910D, BnaC04g54600D, BnaC04g55460D, BnaC04g56710D, BnaC05g01920D, BnaC05g02470D, BnaC05g02480D, BnaC05g03990D, BnaC05g04000D, BnaC05g04460D, BnaC05g04730D, BnaC05g04900D, BnaC05g06140D, BnaC05g06300D, BnaC05g06360D, BNAC05G08500D, BnaC05g08530D, BnaC05g08690D, BnaC05g08750D, BnaC05g08990D,
BnaC05g09650D, BnaC05g10080D, BnaC05g10280D, BnaC05g10550D, BnaC05g10710D, BnaC05g13220D, BnaC05g13710D, BnaC05g14260D, BnaC05g14480D, BNAC05G14690D, BnaC05g14700D, BNAC05G15020D, BnaC05g15530D, BnaC05g15690D, BnaC05g15880D, BnaC05g16010D, BnaC05g16290D, BnaC05g16610D, BnaC05g16810D, BnaC05g16890D, BNAC05G16910D, BnaC05g17040D, BnaC05g17750D, BnaC05g17970D, BnaC05g18680D,
BnaC05g18730D, BnaC05g19390D, BnaC05g19670D, BnaC05g19680D, BnaC05g19860D, BnaC05g20040D, BnaC05g20140D, BnaC05g21020D, BnaC05g21030D, BnaC05g21370D, BnaC05g22310D, BnaC05g23760D, BnaC05g23820D, BnaC05g24430D, BnaC05g26650D, BnaC05g26780D, BnaC05g27390D, BnaC05g28470D, BnaC05g29330D, BnaC05g30200D, BnaC05g30420D, BnaC05g30450D, BNAC05G30800D, BnaC05g31190D, BnaC05g31440D,
BnaC05g31490D, BNAC05G31730D, BnaC05g33010D, BnaC05g33800D, BnaC05g33830D, BnaC05g34120D, BnaC05g34270D, BNAC05G34980D, BnaC05g35520D, BnaC05g35650D, BnaC05g35900D, BnaC05g37110D, BnaC05g37390D, BnaC05g37640D, BnaC05g39240D, BnaC05g41580D, BnaC05g41930D, BnaC05g42350D, BnaC05g42360D, BnaC05g43240D, BnaC05g43320D, BnaC05g43360D, BnaC05g43690D, BnaC05g44430D, BnaC05g44440D,
BnaC05g44850D, BnaC05g44930D, BnaC05g45050D, BnaC05g45550D, BnaC05g45670D, BnaC05g45680D, BnaC05g45830D, BNAC05G45890D, BnaC05g46550D, BnaC05g46830D, BnaC05g47200D, BnaC05g49240D, BnaC05g49390D, BnaC05g49480D, BnaC05g51010D, BnaC05g51210D, BnaC05g51440D, BnaC05g51820D, BnaC06g01530D, BnaC06g01650D, BnaC06g02480D, BnaC06g02620D, BnaC06g03650D, BnaC06g04040D, BnaC06g04460D,
BnaC06g04570D, BnaC06g04580D, BnaC06g04920D, BnaC06g05410D, BnaC06g05480D, BnaC06g06410D, BnaC06g06640D, BnaC06g06650D, BnaC06g07550D, BnaC06g07890D, BnaC06g08850D, BNAC06G08880D, BnaC06g09460D, BnaC06g09470D, BnaC06g09830D, BnaC06g10170D, BnaC06g10690D, BnaC06g11150D, BnaC06g11570D, BnaC06g11600D, BnaC06g11610D, BnaC06g12240D, BnaC06g12850D, BnaC06g13710D, BnaC06g13970D,
BnaC06g15480D, BnaC06g15520D, BnaC06g15530D, BnaC06g16180D, BnaC06g16590D, BnaC06g16650D, BnaC06g16710D, BnaC06g17310D, BnaC06g17730D, BnaC06g17770D, BnaC06g18210D, BnaC06g18220D, BnaC06g18230D, BnaC06g18730D, BnaC06g18740D, BnaC06g18890D, BnaC06g19170D, BnaC06g19990D, BnaC06g20080D, BnaC06g20130D, BnaC06g20150D, BnaC06g20320D, BnaC06g20690D, BnaC06g20910D, BnaC06g21540D,
BnaC06g21820D, BnaC06g21840D, BnaC06g23080D, BnaC06g24220D, BnaC06g25340D, BnaC06g26360D, BnaC06g27700D, BnaC06g28250D, BnaC06g28990D, BnaC06g29100D, BnaC06g29220D, BnaC06g31060D, BnaC06g33200D, BnaC06g33820D, BnaC06g34150D, BnaC06g34400D, BnaC06g34640D, BnaC06g34750D, BnaC06g35300D, BnaC06g36340D, BnaC06g37300D, BnaC06g37980D, BnaC06g38410D, BNAC06G38420D, BnaC06g39750D,
BnaC06g40150D, BnaC06g40210D, BnaC06g40890D, BnaC06g40950D, BnaC06g41790D, BnaC06g42380D, BnaC06g42710D, BnaC06g43430D, BnaC07g00340D, BnaC07g00400D, BnaC07g01310D, BnaC07g01410D, BnaC07g01890D, BnaC07g03140D, BnaC07g03150D, BnaC07g03360D, BnaC07g03370D, BnaC07g03460D, BnaC07g03610D, BnaC07g03710D, BnaC07g05160D, BnaC07g05450D, BnaC07g05780D, BnaC07g05790D, BnaC07g06500D,
BnaC07g06510D, BnaC07g06990D, BnaC07g08340D, BnaC07g09190D, BnaC07g10360D, BnaC07g10800D, BnaC07g11020D, BnaC07g11050D, BnaC07g11440D, BnaC07g11450D, BnaC07g13100D, BnaC07g13720D, BnaC07g13890D, BnaC07g14700D, BnaC07g14910D, BnaC07g15460D, BnaC07g15470D, BnaC07g15690D, BnaC07g15820D, BnaC07g16030D, BnaC07g16160D, BnaC07g16400D, BnaC07g16800D, BnaC07g17640D, BnaC07g17680D,
BnaC07g18660D, BnaC07g18980D, BnaC07g19000D, BnaC07g19120D, BnaC07g20970D, BnaC07g21550D, BnaC07g23560D, BnaC07g23570D, BnaC07g23740D, BnaC07g24220D, BnaC07g25200D, BnaC07g26200D, BnaC07g26710D, BnaC07g26780D, BnaC07g26850D, BnaC07g27630D, BnaC07g29250D, BnaC07g29830D, BnaC07g29900D, BnaC07g30340D, BnaC07g30720D, BnaC07g30790D, BnaC07g31280D, BnaC07g31680D, BnaC07g31690D,
BnaC07g32060D, BnaC07g32940D, BnaC07g32970D, BnaC07g32980D, BnaC07g33500D, BnaC07g34490D, BnaC07g34850D, BnaC07g35450D, BnaC07g36220D, BnaC07g36360D, BnaC07g36450D, BnaC07g36570D, BnaC07g37530D, BnaC07g38810D, BnaC07g38960D, BnaC07g39740D, BnaC07g39750D, BnaC07g40260D, BnaC07g40280D, BnaC07g41450D, BnaC07g41750D, BnaC07g43050D, BnaC07g43660D, BnaC07g44340D, BnaC07g44660D,
BnaC07g45150D, BnaC07g45500D, BnaC07g45620D, BnaC07g46280D, BnaC07g46490D, BnaC07g47070D, BnaC07g48450D, BnaC07g48790D, BnaC07g50080D, BnaC07g50200D, BnaC07g51240D, BnaC07g51350D, BnaC08g00430D, BnaC08g01170D, BnaC08g01430D, BnaC08g01660D, BnaC08g01930D, BnaC08g01940D, BnaC08g02140D, BnaC08g03390D, BnaC08g04360D, BnaC08g05580D, BnaC08g06380D, BnaC08g07710D, BnaC08g07720D,
BnaC08g07730D, BnaC08g08840D, BnaC08g09730D, BnaC08g09910D, BnaC08g09970D, BnaC08g11410D, BnaC08g12820D, BnaC08g13260D, BnaC08g14680D, BnaC08g14800D, BnaC08g15190D, BnaC08g15580D, BnaC08g16260D, BnaC08g16700D, BnaC08g17330D, BnaC08g18060D, BnaC08g19200D, BnaC08g19850D, BnaC08g19880D, BnaC08g21000D, BnaC08g21090D, BnaC08g21390D, BnaC08g22010D, BnaC08g22090D, BNAC08G23540D,
BnaC08g23750D, BNAC08G23800D, BnaC08g24050D, BnaC08g24170D, BnaC08g24610D, BnaC08g25390D, BnaC08g25570D, BnaC08g25930D, BnaC08g26670D, BnaC08g26720D, BnaC08g27080D, BnaC08g27470D, BnaC08g28880D, BnaC08g29470D, BnaC08g30700D, BnaC08g31060D, BnaC08g31270D, BnaC08g31350D, BnaC08g31420D, BnaC08g32520D, BnaC08g33700D, BNAC08G36430D, BnaC08g36470D, BnaC08g37070D, BnaC08g37520D,
BnaC08g37740D, BnaC08g37750D, BnaC08g37770D, BnaC08g37830D, BnaC08g38900D, BnaC08g38960D, BnaC08g39140D, BnaC08g39900D, BnaC08g39970D, BnaC08g41100D, BnaC08g42320D, BnaC08g43110D, BnaC08g43120D, BnaC08g43470D, BnaC08g43710D, BnaC08g43930D, BnaC08g44050D, BnaC08g44150D, BnaC08g44720D, BnaC08g44740D, BnaC08g44800D, BnaC08g45540D, BNAC08G45960D, BnaC08g46630D, BnaC08g46720D,
BnaC08g46920D, BnaC08g46970D, BnaC08g48560D, BnaC08g48630D, BnaC08g49230D, BnaC08g49240D, BnaC08g49370D, BnaC09g00220D, BnaC09g00390D, BnaC09g01800D, BnaC09g01950D, BnaC09g02920D, BnaC09g04010D, BnaC09g04220D, BnaC09g04230D, BnaC09g04300D, BnaC09g04380D, BnaC09g04390D, BnaC09g05280D, BnaC09g05350D, BnaC09g05360D, BnaC09g06040D, BnaC09g06220D, BnaC09g06320D, BnaC09g06380D,
BnaC09g06820D, BnaC09g06900D, BnaC09g07250D, BnaC09g07480D, BnaC09g07870D, BnaC09g09330D, BnaC09g09610D, BnaC09g09790D, BnaC09g09970D, BnaC09g10550D, BnaC09g11140D, BnaC09g11390D, BnaC09g11400D, BnaC09g11840D, BnaC09g12350D, BnaC09g12900D, BnaC09g13490D, BnaC09g13590D, BnaC09g15490D, BnaC09g17380D, BnaC09g17490D, BnaC09g18090D, BnaC09g19590D, BnaC09g20450D, BnaC09g21610D,
BnaC09g21960D, BnaC09g21970D, BnaC09g22310D, BnaC09g22540D, BnaC09g24620D, BnaC09g26760D, BnaC09g26820D, BnaC09g27490D, BnaC09g28560D, BnaC09g29420D, BnaC09g29790D, BnaC09g30490D, BnaC09g31160D, BnaC09g31340D, BnaC09g31660D, BnaC09g31740D, BnaC09g32980D, BnaC09g33560D, BnaC09g33570D, BnaC09g33690D, BNAC09G33700D, BnaC09g33920D, BnaC09g34530D, BnaC09g35180D, BNAC09G36830D,
BnaC09g36840D, BnaC09g37230D, BnaC09g37720D, BnaC09g38370D, BnaC09g38820D, BnaC09g39080D, BnaC09g39670D, BnaC09g40160D, BnaC09g40170D, BnaC09g40670D, BnaC09g41030D, BnaC09g41040D, BnaC09g41150D, BnaC09g41840D, BnaC09g42250D, BnaC09g42490D, BnaC09g42650D, BnaC09g44000D, BnaC09g44060D, BnaC09g44070D, BnaC09g44140D, BnaC09g44690D, BnaC09g45010D, BnaC09g45090D, BnaC09g45260D,
BnaC09g45530D, BnaC09g45780D, BnaC09g46030D, BnaC09g46490D, BnaC09g46520D, BnaC09g46690D, BnaC09g47440D, BnaC09g47450D, BnaC09g47460D, BnaC09g47990D, BnaC09g48420D, BnaC09g49290D, BnaC09g49680D, BnaC09g49790D, BnaC09g49820D, BnaC09g49890D, BnaC09g49950D, BnaC09g51140D, BnaC09g51310D, BnaC09g52040D, BnaC09g52750D, BnaC09g52980D, BnaC09g53680D, BnaC09g54770D, BnaCnng00140D,
BnaCnng00520D, BNACNNG01430D, BnaCnng01970D, BnaCnng02400D, BnaCnng02440D, BnaCnng02540D, BnaCnng02650D, BnaCnng02920D, BnaCnng03200D, BnaCnng03210D, BnaCnng03320D, BnaCnng03440D, BnaCnng03490D, BnaCnng04950D, BnaCnng05410D, BnaCnng05520D, BnaCnng05530D, BnaCnng06230D, BnaCnng06350D, BnaCnng08230D, BnaCnng08590D, BnaCnng08670D, BnaCnng08790D, BnaCnng09270D, BnaCnng10040D,
BnaCnng10080D, BnaCnng10190D, BnaCnng10660D, BnaCnng10670D, BnaCnng11430D, BnaCnng12430D, BnaCnng13300D, BnaCnng13740D, BnaCnng13820D, BnaCnng13900D, BnaCnng14160D, BnaCnng14280D, BnaCnng15330D, BNACNNG15930D, BnaCnng16180D, BnaCnng17180D, BnaCnng17460D, BnaCnng18130D, BnaCnng18450D, BnaCnng18620D, BnaCnng19040D, BnaCnng19700D, BnaCnng19770D, BnaCnng19880D, BnaCnng20680D,
BnaCnng20900D, BnaCnng21070D, BnaCnng21200D, BnaCnng21320D, BnaCnng21330D, BnaCnng23070D, BnaCnng24510D, BnaCnng24550D, BnaCnng25900D, BnaCnng25960D, BnaCnng28410D, BnaCnng28500D, BnaCnng28740D, BnaCnng28760D, BnaCnng30750D, BnaCnng31410D, BnaCnng31980D, BnaCnng31990D, BnaCnng32500D, BnaCnng32690D, BnaCnng32700D, BnaCnng33170D, BnaCnng33590D, BnaCnng34040D, BnaCnng34200D,
BnaCnng34610D, BnaCnng34920D, BnaCnng35050D, BnaCnng35060D, BnaCnng35230D, BnaCnng36360D, BnaCnng36910D, BnaCnng37870D, BNACNNG38040D, BnaCnng38240D, BnaCnng39710D, BnaCnng40400D, BnaCnng40760D, BNACNNG41560D, BnaCnng42510D, BnaCnng43800D, BnaCnng44330D, BnaCnng44560D, BnaCnng45110D, BnaCnng46230D, BnaCnng46450D, BnaCnng46770D, BnaCnng46820D, BnaCnng47960D, BnaCnng48720D,
BnaCnng49640D, BnaCnng50980D, BnaCnng51130D, BnaCnng51270D, BnaCnng51520D, BnaCnng51810D, BnaCnng51910D, BnaCnng52400D, BnaCnng52650D, BnaCnng52850D, BnaCnng53880D, BnaCnng53890D, BnaCnng54050D, BNACNNG54850D, BnaCnng55240D, BnaCnng56300D, BnaCnng56450D, BnaCnng56480D, BnaCnng56500D, BnaCnng57520D, BnaCnng58860D, BnaCnng59550D, BnaCnng59700D, BnaCnng60840D, BnaCnng61450D,
BnaCnng61740D, BnaCnng63290D, BnaCnng64330D, BnaCnng64450D, BnaCnng64470D, BnaCnng64710D, BnaCnng64750D, BnaCnng64840D, BnaCnng65110D, BnaCnng65440D, BnaCnng65530D, BnaCnng65860D, BnaCnng66390D, BnaCnng66540D, BnaCnng67000D, BnaCnng67130D, BnaCnng67300D, BnaCnng68120D, BnaCnng70190D, BnaCnng70760D, BnaCnng71080D, BnaCnng71090D, BnaCnng71370D, BnaCnng71550D, BnaCnng72580D,
BnaCnng73030D, BnaCnng74560D, BnaCnng74800D, BnaCnng75910D, BnaCnng75930D, BnaCnng76440D, BnaCnng76840D, BnaCnng77060D, BnaCnng78180D, BnaUnng00100D, BnaUnng00740D, BnaUnng01520D, BnaUnng01930D, BnaUnng02050D, BnaUnng02400D, BnaUnng02540D, BnaUnng02810D, BnaUnng02980D, BnaUnng02990D, BnaUnng03380D
